L-methionine biosynthesis via de novo pathway in Achromobacter spanius

Class: Amino-acid biosynthesis. Proteins placed by automatic annotation (unreviewed entries).

Sub-pathway: L-homoserine from L-aspartate
Step 1 of 3: aspartate kinase (EC 2.7.2.4). Genes: CLM73_19055 (A0A2S0IBA5)
  L-aspartate + ATP = 4-phospho-L-aspartate + ADP [RHEA:23776]
Step 2 of 3: aspartate-semialdehyde dehydrogenase (EC 1.2.1.11). Genes: asd (CLM73_09355, A0A2S0I5I3)
  L-aspartate 4-semialdehyde + phosphate + NADP(+) = 4-phospho-L-aspartate + NADPH + H(+) [RHEA:24284]

Sub-pathway: L-methionine from L-homocysteine (MetE route)
Step 1 of 1: 5-methyltetrahydropteroyltriglutamate--homocysteine S-methyltransferase (EC 2.1.1.14). Genes: metE (CLM73_08020, A0A2S0I4V6)
  5-methyltetrahydropteroyltri-L-glutamate + L-homocysteine = tetrahydropteroyltri-L-glutamate + L-methionine [RHEA:21196]

Sub-pathway: L-methionine from L-homocysteine (MetH route)
Step 1 of 1: methionine synthase (EC 2.1.1.13). Genes: CLM73_02555 (A0A2S0I250)
  (6S)-5-methyl-5,6,7,8-tetrahydrofolate + L-homocysteine = (6S)-5,6,7,8-tetrahydrofolate + L-methionine [RHEA:11172]

Sub-pathway: O-succinyl-L-homoserine from L-homoserine
Step 1 of 1: homoserine O-succinyltransferase (EC 2.3.1.46). Genes: metXS (CLM73_02400, A0A2S0I206)
  L-homoserine + succinyl-CoA = O-succinyl-L-homoserine + CoA [RHEA:22008]

Not placed at a step:
Other members. Genes: CLM73_08105 (A0A2S0I4Y6)
